A KEGG organism pathway
Organism: Cottoperca gobio (Eukaryotes > Animals > Fishes > other Teleostei)
Derived from the reference map by orthology, which does not show that the pathway is active here.

## Reaction sequence 1
(1) N-Acylsphingosine => Galactosylceramide. UDP-alpha-D-galactose + N-Acylsphingosine <=> UDP + Galactosylceramide (R01500, EC 2.4.1.47). Catalysed by ceramide galactosyltransferase: ugt8 (115012015).
(2) Galactosylceramide => Sulfatide. 3'-Phosphoadenylyl sulfate + Galactosylceramide <=> Adenosine 3',5'-bisphosphate + Sulfatide (R04017, EC 2.8.2.11). Catalysed by galactosylceramide sulfotransferase: 115007527, gal3st1a (115012980).
(3) New starting compound: 1-Alkyl-2-acylglycerol => Galactosyl-1-alkyl-2-acylglycerol. 1-Alkyl-2-acylglycerol + UDP-alpha-D-galactose <=> Galactosyl-1-alkyl-2-acylglycerol + UDP (R10804, EC 2.4.1.47). Catalysed by ceramide galactosyltransferase: ugt8.
(4) Galactosyl-1-alkyl-2-acylglycerol => Seminolipid. 3'-Phosphoadenylyl sulfate + Galactosyl-1-alkyl-2-acylglycerol <=> Adenosine 3',5'-bisphosphate + Seminolipid (R10805, EC 2.8.2.11). Catalysed by galactosylceramide sulfotransferase: 115007527, gal3st1a.

## Further reactions
  1-(1-Alkenyl)-sn-glycero-3-phosphocholine => sn-Glycero-3-phosphocholine. 1-(1-Alkenyl)-sn-glycero-3-phosphocholine + H2O <=> Aldehyde + sn-Glycero-3-phosphocholine (R02745, EC 3.3.2.2). Catalysed by alkenylglycerophosphocholine hydrolase: tmem86a (115009729), tmem86b (115011617).
  sn-Glycero-3-phosphoethanolamine => 1-(1-Alkenyl)-sn-glycero-3-phosphoethanolamine. 1-(1-Alkenyl)-sn-glycero-3-phosphoethanolamine + H2O <=> Aldehyde + sn-Glycero-3-phosphoethanolamine (R03415, EC 3.3.2.2). Catalysed by alkenylglycerophosphocholine hydrolase: tmem86a, tmem86b.
  1-(1-Alkenyl)-sn-glycero-3-phosphoethanolamine => O-1-Alk-1-enyl-2-acyl-sn-glycero-3-phosphoethanolamine. Acyl-CoA + 1-(1-Alkenyl)-sn-glycero-3-phosphoethanolamine <=> CoA + O-1-Alk-1-enyl-2-acyl-sn-glycero-3-phosphoethanolamine (R04413, EC 2.3.1.121). Catalysed by lysophospholipid acyltransferase: lpcat4 (115023645).
  O-1-Alk-1-enyl-2-acyl-sn-glycero-3-phosphoethanolamine => 1-(1-Alkenyl)-sn-glycero-3-phosphoethanolamine. O-1-Alk-1-enyl-2-acyl-sn-glycero-3-phosphoethanolamine + H2O <=> 1-(1-Alkenyl)-sn-glycero-3-phosphoethanolamine + Carboxylate (R07379, EC 3.1.1.4). Catalysed by secretory phospholipase A2: 115006078, pla2g12a (115008172), pla2g10 (115012636), 115012803, 115013048, pla2g1b (115013050), 115013926, pla2g3 (115016875), 115016876, 115016905, proca1 (115017354); phospholipase B1, membrane-associated: 115003818, plb1 (115027032), 115027591; cytosolic phospholipase A2: pla2g4a (115006750), 115006752, pla2g4c (115012463); HRAS-like suppressor 3: 115014436, 115027668.
  1-(1-Alkenyl)-sn-glycero-3-phosphoethanolamine => 1-(1-Alkenyl)-sn-glycerol. 1-(1-Alkenyl)-sn-glycero-3-phosphoethanolamine + H2O <=> 1-(1-Alkenyl)-sn-glycerol + Ethanolamine phosphate (R07380, EC 3.1.4.-). Catalysed by ectonucleotide pyrophosphatase/phosphodiesterase family member 6: enpp6 (115015102).
  1-(1-Alkenyl)-sn-glycero-3-phosphoethanolamine => 1-(1-Alkenyl)-sn-glycero-3-phosphate. 1-(1-Alkenyl)-sn-glycero-3-phosphoethanolamine + H2O <=> 1-(1-Alkenyl)-sn-glycero-3-phosphate + Ethanolamine (R07388, EC 3.1.4.39). Catalysed by ectonucleotide pyrophosphatase/phosphodiesterase family member 2: enpp2l (115015392), enpp2 (115021213); lysophospholipase D: gdpd3a (115012256), gdpd1 (115017400).
  O-1-Alk-1-enyl-2-acyl-sn-glycero-3-phosphoethanolamine <=> 1-Alkenyl-2-acylglycerol. O-1-Alk-1-enyl-2-acyl-sn-glycero-3-phosphoethanolamine + CMP <=> 1-Alkenyl-2-acylglycerol + CDP-ethanolamine (R07384, EC 2.7.8.1). Catalysed by ethanolaminephosphotransferase: selenoi (115028805); choline/ethanolamine phosphotransferase: cept1b (115008902).
  O-1-Alk-1-enyl-2-acyl-sn-glycero-3-phosphoethanolamine => 2-Acyl-1-(1-alkenyl)-sn-glycero-3-phosphate. O-1-Alk-1-enyl-2-acyl-sn-glycero-3-phosphoethanolamine + H2O <=> 2-Acyl-1-(1-alkenyl)-sn-glycero-3-phosphate + Ethanolamine (R07385, EC 3.1.4.4). Catalysed by phospholipase D1/2: pld2 (115019162), pld1a (115027477); phospholipase D3/4: pld7 (115014281), pld3 (115018279), pld4 (115027120).
  1-Alkyl-2-acetyl-sn-glycerol => 2-Acetyl-1-alkyl-sn-glycero-3-phosphocholine. CDP-choline + 1-Alkyl-2-acetyl-sn-glycerol <=> CMP + 2-Acetyl-1-alkyl-sn-glycero-3-phosphocholine (R04321, EC 2.7.8.2). Catalysed by diacylglycerol cholinephosphotransferase: chpt1 (115028251); choline/ethanolamine phosphotransferase: cept1b.
  2-Acetyl-1-alkyl-sn-glycero-3-phosphocholine => 1-Organyl-2-lyso-sn-glycero-3-phosphocholine. 2-Acetyl-1-alkyl-sn-glycero-3-phosphocholine + H2O <=> 1-Organyl-2-lyso-sn-glycero-3-phosphocholine + Acetate (R04452, EC 3.1.1.47). Catalysed by platelet-activating factor acetylhydrolase: pla2g7 (115028870); platelet-activating factor acetylhydrolase IB subunit alpha: 115017538, 115019176; platelet-activating factor acetylhydrolase IB subunit beta/gamma: pafah1b2 (115019258), pafah1b3 (115020927).
  1-Organyl-2-lyso-sn-glycero-3-phosphocholine => 2-Acetyl-1-alkyl-sn-glycero-3-phosphocholine. Acetyl-CoA + 1-Organyl-2-lyso-sn-glycero-3-phosphocholine <=> CoA + 2-Acetyl-1-alkyl-sn-glycero-3-phosphocholine (R03437, EC 2.3.1.67). Catalysed by lysophosphatidylcholine acyltransferase / lyso-PAF acetyltransferase: lpcat1 (115015892), lpcat1 (115021607), lpcat2 (115024611); lysophospholipid acyltransferase: lpcat4.
  1-Organyl-2-lyso-sn-glycero-3-phosphocholine => 1-Radyl-2-acyl-sn-glycero-3-phosphocholine. Acyl-CoA + 1-Organyl-2-lyso-sn-glycero-3-phosphocholine <=> CoA + 1-Radyl-2-acyl-sn-glycero-3-phosphocholine (R03438, EC 2.3.1.23). Catalysed by lysophosphatidylcholine acyltransferase / lyso-PAF acetyltransferase: lpcat1, lpcat2.
  1-Radyl-2-acyl-sn-glycero-3-phosphocholine => 1-Organyl-2-lyso-sn-glycero-3-phosphocholine. 1-Radyl-2-acyl-sn-glycero-3-phosphocholine + H2O <=> 1-Organyl-2-lyso-sn-glycero-3-phosphocholine + Carboxylate (R07387, EC 3.1.1.4). Catalysed by secretory phospholipase A2: 115006078, pla2g12a, pla2g10, 115012803, 115013048, pla2g1b, 115013926, pla2g3, 115016876, 115016905, proca1; phospholipase B1, membrane-associated: 115003818, plb1, 115027591; cytosolic phospholipase A2: pla2g4a, 115006752, pla2g4c; HRAS-like suppressor 3: 115014436, 115027668.
  2-Acyl-1-alkyl-sn-glycero-3-phosphate => 1-Alkyl-2-acylglycerol. 2-Acyl-1-alkyl-sn-glycero-3-phosphate + H2O <=> 1-Alkyl-2-acylglycerol + Orthophosphate (R04162, EC 3.1.3.4). Catalysed by phospholipid phosphatase: plpp3 (115006864), plpp2b (115007321), ppap2d (115011697), 115014120, 115015751, plpp1a (115017070), 115022668, plpp2a (115027076).
  1-Alkyl-2-acylglycerol => 1-Alkyl-2-acylglycerophosphoethanolamine. CDP-ethanolamine + 1-Alkyl-2-acylglycerol <=> CMP + 1-Alkyl-2-acylglycerophosphoethanolamine (R06364, EC 2.7.8.1). Catalysed by ethanolaminephosphotransferase: selenoi; choline/ethanolamine phosphotransferase: cept1b.
  1-Alkyl-2-acylglycerophosphoethanolamine => O-1-Alk-1-enyl-2-acyl-sn-glycero-3-phosphoethanolamine. 1-Alkyl-2-acylglycerophosphoethanolamine + 2 Ferrocytochrome b5 + Oxygen + 2 H+ <=> O-1-Alk-1-enyl-2-acyl-sn-glycero-3-phosphoethanolamine + 2 Ferricytochrome b5 + 2 H2O (R04571, EC 1.14.19.77). Catalysed by plasmanylethanolamine desaturase: peds1a (115010277).
  1-Alkyl-2-acylglycerol => 1-Radyl-2-acyl-sn-glycero-3-phosphocholine. 1-Alkyl-2-acylglycerol + CDP-choline <=> 1-Radyl-2-acyl-sn-glycero-3-phosphocholine + CMP (R07389, EC 2.7.8.2). Catalysed by diacylglycerol cholinephosphotransferase: chpt1; choline/ethanolamine phosphotransferase: cept1b.
  Acylglycerone phosphate => O-Alkylglycerone phosphate. Acylglycerone phosphate + Long-chain alcohol <=> O-Alkylglycerone phosphate + Long-chain acid anion (R04311, EC 2.5.1.26). Catalysed by alkyldihydroxyacetonephosphate synthase: agps (115026365).

Name of this pathway: Ether lipid metabolism - Cottoperca gobio
KEGG pathway cgob00565
Class: Metabolism > Lipid metabolism

## Modules complete in this genome
  Sulfoglycolipids biosynthesis, ceramide/1-alkyl-2-acylglycerol => sulfatide/seminolipid (M00067)
